Vibrio cholerae O1 str. KW3
===========================

Carbohydrate-active enzymes of this genome, by CAZy family (locus or protein name [GenBank protein]).
Taxonomy ID: 1433144
Lineage: cellular organisms; Bacteria; Pseudomonadati; Pseudomonadota; Gammaproteobacteria; Vibrionales; Vibrionaceae; Vibrio; Vibrio cholerae; Vibrio cholerae O1
Glycoside Hydrolases (GH) in 35 proteins; GlycosylTransferases (GT) in 22 proteins; Polysaccharide Lyases (PL) in 1 proteins; Carbohydrate Esterases (CE) in 5 proteins; Auxiliary Activitys (AA) in 2 proteins; Carbohydrate-Binding Modules (CBM) in 17 proteins

GH1 (1): N900_06510 [ALJ64006.1]
GH2 (1): N900_02790 [ALJ63284.1]
GH3 (1): N900_10670 [ALJ64804.1]
GH4 (1): N900_07820 [ALJ64265.1]
GH9 (1): N900_11525 [ALJ64969.1]
GH13 (3): N900_17705 [ALJ66136.1]; N900_15080 [ALJ65645.1]; N900_09630 [ALJ64609.1]
GH18+CBM5 (2): N900_14075 [ALJ65445.1]; N900_08835 [ALJ64462.1]
GH19+CBM5 (1): N900_10300 [ALJ64736.1]
GH20 (2): N900_11535 [ALJ64971.1]; N900_03345 [ALJ63392.1]
GH23 (3): N900_12290 [ALJ65109.1]; N900_10635 [ALJ64797.1]; N900_09835 [ALJ64649.1]
GH23+CBM50+CBM50+CBM50 (1): N900_03255 [ALJ63375.1]
GH32 (1): N900_16765 [ALJ65953.1]
GH36 (1): N900_05850 (fragment) [ALJ63881.1]
GH73 (1): N900_03470 [ALJ63417.1]
GH77 (1): N900_14015 [ALJ65433.1]
GH94 (1): N900_11540 [ALJ64972.1]
GH102 (1): N900_02890 [ALJ63303.1]
GH103 (1): N900_04595 [ALJ63635.1]
GH186 (1): N900_07800 [ALJ64261.1]
GHnc (5): N900_15095 [ALJ65648.1]; N900_07155 [ALJ64132.1]; N900_10850 [ALJ64838.1]; N900_04300 [ALJ63576.1]; N900_09450 [ALJ64576.1]
GT1 (1): N900_02075 [ALJ63143.1]
GT2 (2): N900_13480 [ALJ65313.1]; N900_07805 [ALJ64262.1]
GT4 (3): N900_09580 [ALJ64602.1]; N900_13325 [ALJ65283.1]; N900_09555 [ALJ64597.1]
GT4+CE4 (1): N900_13410 [ALJ65299.1]
GT5 (1): N900_05675 [ALJ63847.1]
GT9 (3): N900_13425 [ALJ65302.1]; N900_13485 [ALJ65314.1]; N900_13475 [ALJ65312.1]
GT19 (1): N900_03210 (LpxB) [ALJ63367.1]
GT26 (1): N900_09545 [ALJ64595.1]
GT28 (1): N900_02490 [ALJ63225.1]
GT30 (1): N900_13440 [ALJ65305.1]
GT32 (1): N900_13435 [ALJ65304.1]
GT35 (1): N900_14010 [ALJ65432.1]
GT51 (2): N900_01330 (MrcA) [ALJ63004.1]; N900_11590 [ALJ64982.1]
GT119 (2): N900_02485 [ALJ63224.1]; N900_09445 [ALJ64575.1]
GT121 (1): N900_13420 [ALJ65301.1]
PLnc (1): N900_09535 [ALJ64593.1]
CE4+CBM12+CBM12 (1): N900_07840 [ALJ64269.1]
CE9 (2): N900_05425 [ALJ63798.1]; N900_09235 (NagA) [ALJ64533.1]
CE11 (1): N900_02515 (LpxC) [ALJ63230.1]
AA10+CBM5 (1): N900_14585 [ALJ65547.1]
AA10+CBM73 (1): N900_17495 [ALJ66094.1]
CBM5+CBM73+GH18 (1): N900_04615 [ALJ63639.1]
CBM5+GH18 (1): N900_16960 [ALJ65992.1]
CBM40+GH33+CBMnc+GH33 (1): N900_05420 [ALJ63797.1]
CBM48+GH13 (2): N900_14020 [ALJ65434.1]; N900_18485 [ALJ66288.1]
CBM50 (2): N900_00220 [ALJ62796.1]; N900_11940 [ALJ65042.1]
CBM50+CBM50+CBM50 (1): N900_12850 [ALJ65207.1]